DNA replication in [Enterobacter] lignolyticus SCF1

Class: Genetic information processing. Proteins placed by automatic annotation (unreviewed entries).

Member: ribonucleoside-diphosphate reductase (EC 1.17.4.1). Genes: Entcl_1044 (E3G6J3), Entcl_1045 (E3G6J4), Entcl_1485 (E3GB77)
  a 2'-deoxyribonucleoside 5'-diphosphate + [thioredoxin]-disulfide + H2O = a ribonucleoside 5'-diphosphate + [thioredoxin]-dithiol [RHEA:23252]
Other members. Genes: Entcl_1484 (E3GB76)
